Nucleotide excision repair - Chlorobium chlorochromatii
KEGG pathway cch03420
Organism: Chlorobium chlorochromatii (Prokaryotes > Bacteria > Chlorobiota > Chlorobium)
Genes are placed on KEGG's reference pathway by orthology. The organism may not use every step.
Class: Genetic Information Processing > Replication and repair

## Genes
Cag_1882: Transcription-repair coupling factor [K03723; EC 5.6.2.4]
Cag_1301: Excinuclease ABC subunit A [K03701]
Cag_0154: Excinuclease ABC subunit A [K03701]
Cag_0314: Excinuclease ABC subunit B [K03702]
Cag_1341: Excinuclease ABC subunit C [K03703]
Cag_1415: ATP-dependent DNA helicase PcrA [K03657; EC 5.6.2.4]
Cag_0179: DNA polymerase A [K02335; EC 2.7.7.7]
Cag_0275: NAD-dependent DNA ligase [K01972; EC 6.5.1.2]
